Organism: Leptotrichia shahii. Proteins placed by automatic annotation (unreviewed entries).

Other members. Genes: JCM16776_1631 (A0A510JQA9)

Pathway: L-methionine biosynthesis via salvage pathway (amino-acid biosynthesis) in Leptotrichia shahii.
